Path2Models BMID000000141169: Vitamin B6 metabolism
Organism: Geobacter sp. (strain M21)
12 reactions and 13 genes.
The model assigns no subsystems; reactions are grouped by the KEGG pathway of their KEGG reaction, so a group may be only a fragment of its pathway. Arrows are two-way because the pipeline did not curate directions.

1. pyridoxine 5'-phosphate synthase (MNXR8716_i), EC 2.6.99.2
   H(+) + 2 H2O + pyridoxine 5'-phosphate(2-) + phosphate <=> 3-ammonio-2-oxopropyl phosphate(1-) + 1-deoxy-D-xylulose 5-phosphate(2-)  (intracellular)
   Genes: GM21_1600 or MetaCyc_GHKM_1632_MONOMER
   KEGG R05838

2. R07406 (MNXR60406_i), EC 1.1.1.262
   2 H(+) + (2S)-2-amino-3-oxo-4-(phosphonatooxy)butanoate <=> 3-ammonio-2-oxopropyl phosphate(1-) + CO(2)  (intracellular)
   KEGG R07406

3. Pyridoxamine-5'-phosphate:oxygen oxidoreductase (deaminating) (MNXR4532_i), EC 1.4.3.5
   H2O + pyridoxamine 5'-phosphate(1-) + dioxygen <=> NH4(+) + pyridoxal 5'-phosphate + hydrogen peroxide  (intracellular)
   Genes: MetaCyc_GHKM_212_MONOMER or MetaCyc_GHKM_342_MONOMER or MetaCyc_GHKM_366_MONOMER or MetaCyc_GHKM_1051_MONOMER or MetaCyc_GHKM_2015_MONOMER or MetaCyc_GHKM_2082_MONOMER
   KEGG R00277

4. ATP:pyridoxal 5'-phosphotransferase (MNXR4538_i), EC 2.7.1.35
   H(+) + pyridoxal 5'-phosphate + ADP <=> ATP + pyridoxal  (intracellular)
   KEGG R00174

5. Pyridoxine 5-phosphate:oxygen oxidoreductase (MNXR4138_i), EC 1.4.3.5
   dioxygen + pyridoxine 5'-phosphate(2-) <=> pyridoxal 5'-phosphate + hydrogen peroxide  (intracellular)
   KEGG R00278

6. ATP:pyridoxal 5'-phosphotransferase (MNXR4534_i), EC 2.7.1.35
   H(+) + pyridoxamine 5'-phosphate(1-) + ADP <=> ATP + pyridoxaminium(1+)  (intracellular)
   KEGG R02493

7. ATP:pyridoxine 5'-phosphotransferase (MNXR4539_i), EC 2.7.1.-, 2.7.1.35
   H(+) + pyridoxine 5'-phosphate(2-) + ADP <=> ATP + pyridoxine  (intracellular)
   KEGG R01909

8. O-Phospho-4-hydroxy-L-threonine phospho-lyase (adding water) (MNXR239_i), EC 4.2.3.1
   H2O + 4-(phosphonooxy)-L-threonine <=> 4-hydroxy-L-threonine + phosphate  (intracellular)
   Genes: GM21_2985
   KEGG R05086

9. NAD-dependent threonine 4-phosphate dehydrogenase (MNXR56517_i), EC 1.1.1.262
   2 H(+) + NADH(2-) + (2S)-2-amino-3-oxo-4-(phosphonatooxy)butanoate <=> 4-(phosphonooxy)-L-threonine + NAD(+)  (intracellular)
   Genes: GM21_0061 or MetaCyc_GHKM_61_MONOMER
   KEGG R05681

10. 4-phospho-D-erythronate:NAD+ 2-oxidoreductase (MNXR4160_i), EC 1.1.1.290
   H(+) + NADH(2-) + (R)-3-hydroxy-2-oxo-4-(phosphonatoooxy)butanoate <=> 4-O-phosphonato-D-erythronate(3-) + NAD(+)  (intracellular)
   Genes: MetaCyc_GHKM_2297_MONOMER
   KEGG R04210

11. D-erythrose 4-phosphate:NAD+ oxidoreductase (MNXR1822_i), EC 1.2.1.72
   H2O + D-erythrose 4-phosphate(2-) + NAD(+) <=> 2 H(+) + NADH(2-) + 4-O-phosphonato-D-erythronate(3-)  (intracellular)
   Genes: MetaCyc_GHKM_1919_MONOMER
   KEGG R01825

12. O-Phospho-4-hydroxy-L-threonine:2-oxoglutarate aminotransferase (MNXR32039_i), EC 2.6.1.52
   2-oxoglutarate + 4-(phosphonooxy)-L-threonine <=> (R)-3-hydroxy-2-oxo-4-(phosphonatoooxy)butanoate + L-glutamate  (intracellular)
   KEGG R05085

Genes: GM21_2985, GM21_0061, MetaCyc_GHKM_61_MONOMER, GM21_1600, MetaCyc_GHKM_1632_MONOMER, MetaCyc_GHKM_2297_MONOMER, MetaCyc_GHKM_1919_MONOMER, MetaCyc_GHKM_212_MONOMER, MetaCyc_GHKM_342_MONOMER, MetaCyc_GHKM_366_MONOMER, MetaCyc_GHKM_1051_MONOMER, MetaCyc_GHKM_2015_MONOMER, MetaCyc_GHKM_2082_MONOMER